A KEGG organism pathway
Organism: Mesoterricola silvestris (Prokaryotes > Bacteria > Acidobacteriota > Mesoterricola)
Derived from the reference map by orthology, which does not show that the pathway is active here.

[Reaction sequence 1 (genes listed for only part of it)]
1) UDP-N-acetyl-alpha-D-glucosamine => UDP-3-O-(3-hydroxytetradecanoyl)-N-acetylglucosamine. (3R)-3-Hydroxytetradecanoyl-[acyl-carrier protein] + UDP-N-acetyl-alpha-D-glucosamine <=> Acyl-carrier protein + UDP-3-O-(3-hydroxytetradecanoyl)-N-acetylglucosamine (R04567, EC 2.3.1.129). Catalysed by UDP-N-acetylglucosamine acyltransferase: lpxA (METEAL_22340).
2) UDP-3-O-(3-hydroxytetradecanoyl)-N-acetylglucosamine => UDP-3-O-(3-hydroxytetradecanoyl)-D-glucosamine. UDP-3-O-(3-hydroxytetradecanoyl)-N-acetylglucosamine + H2O <=> UDP-3-O-(3-hydroxytetradecanoyl)-D-glucosamine + Acetate (R04587, EC 3.5.1.108). Catalysed by UDP-3-O-[3-hydroxymyristoyl] N-acetylglucosamine deacetylase: lpxC (METEAL_09070).
3) UDP-3-O-(3-hydroxytetradecanoyl)-D-glucosamine => UDP-2,3-bis(3-hydroxytetradecanoyl)glucosamine. UDP-3-O-(3-hydroxytetradecanoyl)-D-glucosamine + (3R)-3-Hydroxytetradecanoyl-[acyl-carrier protein] <=> UDP-2,3-bis(3-hydroxytetradecanoyl)glucosamine + Acyl-carrier protein (R04550, EC 2.3.1.191). Catalysed by UDP-3-O-[3-hydroxymyristoyl] glucosamine N-acyltransferase: lpxD (METEAL_36580).
4) UDP-2,3-bis(3-hydroxytetradecanoyl)glucosamine => Lipid X. Reaction R04549. No gene is listed for this step.
5) UDP-2,3-bis(3-hydroxytetradecanoyl)glucosamine + Lipid X => Lipid A disaccharide. UDP-2,3-bis(3-hydroxytetradecanoyl)glucosamine + Lipid X <=> UDP + Lipid A disaccharide (R04606, EC 2.4.1.182). Catalysed by lipid-A-disaccharide synthase: lpxB (METEAL_03310).
6) Lipid A disaccharide => 2,3,2'3'-Tetrakis(3-hydroxytetradecanoyl)-D-glucosaminyl-1,6-beta-D-glucosamine 1,4'-bisphosphate. ATP + Lipid A disaccharide <=> ADP + 2,3,2'3'-Tetrakis(3-hydroxytetradecanoyl)-D-glucosaminyl-1,6-beta-D-glucosamine 1,4'-bisphosphate (R04657, EC 2.7.1.130). Catalysed by tetraacyldisaccharide 4'-kinase: lpxK (METEAL_16170).
7) 2,3,2'3'-Tetrakis(3-hydroxytetradecanoyl)-D-glucosaminyl-1,6-beta-D-glucosamine 1,4'-bisphosphate => 3-Deoxy-D-manno-octulosonyl-lipid IV(A). 2,3,2'3'-Tetrakis(3-hydroxytetradecanoyl)-D-glucosaminyl-1,6-beta-D-glucosamine 1,4'-bisphosphate + CMP-3-deoxy-D-manno-octulosonate <=> 3-Deoxy-D-manno-octulosonyl-lipid IV(A) + CMP (R04658, EC 2.4.99.12). Catalysed by 3-deoxy-D-manno-octulosonic-acid transferase: METEAL_35950.
8) 3-Deoxy-D-manno-octulosonyl-lipid IV(A) => KDO2-lipid IVA. 3-Deoxy-D-manno-octulosonyl-lipid IV(A) + CMP-3-deoxy-D-manno-octulosonate <=> KDO2-lipid IVA + CMP (R05074, EC 2.4.99.13). Catalysed by 3-deoxy-D-manno-octulosonic-acid transferase: METEAL_35950.
9) KDO2-lipid IVA => Lauroyl-KDO2-lipid IV(A). Dodecanoyl-[acyl-carrier protein] + KDO2-lipid IVA <=> Lauroyl-KDO2-lipid IV(A) + Acyl-carrier protein (R05146, EC 2.3.1.241). Catalysed by Kdo2-lipid IVA lauroyltransferase/acyltransferase: htrB (METEAL_08300).
10) Lauroyl-KDO2-lipid IV(A) => KDO2-lipid A. Reaction R05075. No gene is listed for this step.

[Further reactions]
- 3-Deoxy-D-manno-octulosonyl-lipid IV(A) => 4-O-Phospho-alpha-Kdo-(2->6)-lipid IVA. 3-Deoxy-D-manno-octulosonyl-lipid IV(A) + ATP <=> 4-O-Phospho-alpha-Kdo-(2->6)-lipid IVA + ADP (R09767, EC 2.7.1.166). Catalysed by 3-deoxy-D-manno-octulosonic acid kinase: METEAL_14390.
- D-Arabinose 5-phosphate => 3-Deoxy-D-manno-octulosonate 8-phosphate. 3-Deoxy-D-manno-octulosonate 8-phosphate + Orthophosphate <=> Phosphoenolpyruvate + D-Arabinose 5-phosphate + H2O (R03254, EC 2.5.1.55). Catalysed by 2-dehydro-3-deoxyphosphooctonate aldolase (KDO 8-P synthase): kdsA (METEAL_00730).
- 3-Deoxy-D-manno-octulosonate 8-phosphate => 3-Deoxy-D-manno-octulosonate. 3-Deoxy-D-manno-octulosonate 8-phosphate + H2O <=> 3-Deoxy-D-manno-octulosonate + Orthophosphate (R03350, EC 3.1.3.45). Catalysed by 3-deoxy-D-manno-octulosonate 8-phosphate phosphatase (KDO 8-P phosphatase): kdsC (METEAL_03290).
- 3-Deoxy-D-manno-octulosonate => CMP-3-deoxy-D-manno-octulosonate. CTP + 3-Deoxy-D-manno-octulosonate <=> Diphosphate + CMP-3-deoxy-D-manno-octulosonate (R03351, EC 2.7.7.38). Catalysed by 3-deoxy-manno-octulosonate cytidylyltransferase (CMP-KDO synthetase): kdsB (METEAL_17360).
- Sedoheptulose 7-phosphate <=> D-glycero-beta-D-manno-Heptose 7-phosphate (R05645, EC 5.3.1.28). Catalysed by D-sedoheptulose 7-phosphate isomerase: gmhA1 (METEAL_38000), gmhA (METEAL_02460).
- D-glycero-beta-D-manno-Heptose 7-phosphate => D-glycero-beta-D-manno-Heptose 1,7-bisphosphate. ATP + D-glycero-beta-D-manno-Heptose 7-phosphate <=> ADP + D-glycero-beta-D-manno-Heptose 1,7-bisphosphate (R05646, EC 2.7.1.167). Catalysed by D-glycero-beta-D-manno-heptose-7-phosphate kinase: METEAL_03520.
- D-glycero-beta-D-manno-Heptose 1,7-bisphosphate => D-glycero-beta-D-manno-Heptose 1-phosphate. D-glycero-beta-D-manno-Heptose 1,7-bisphosphate + H2O <=> D-glycero-beta-D-manno-Heptose 1-phosphate + Orthophosphate (R05647, EC 3.1.3.82). Catalysed by D-glycero-D-manno-heptose 1,7-bisphosphate phosphatase: gmhB (METEAL_14220).
- D-glycero-beta-D-manno-Heptose 1-phosphate => ADP-D-glycero-beta-D-manno-heptose. ATP + D-glycero-beta-D-manno-Heptose 1-phosphate <=> Diphosphate + ADP-D-glycero-beta-D-manno-heptose (R05644, EC 2.7.7.70). Catalysed by D-glycero-beta-D-manno-heptose 1-phosphate adenylyltransferase: METEAL_02700.
- ADP-D-glycero-beta-D-manno-heptose <=> ADP-L-glycero-beta-D-manno-heptose (R05176, EC 5.1.3.20). Catalysed by ADP-L-glycero-D-manno-heptose 6-epimerase: hldD (METEAL_41790).
- Sedoheptulose 7-phosphate <=> D-glycero-alpha-D-manno-Heptose 7-phosphate (R09769, EC 5.3.1.28). Catalysed by D-sedoheptulose 7-phosphate isomerase: gmhA1, gmhA.
- D-glycero-alpha-D-manno-Heptose 7-phosphate => D-glycero-alpha-D-manno-Heptose 1,7-bisphosphate. D-glycero-alpha-D-manno-Heptose 7-phosphate + ATP <=> D-glycero-alpha-D-manno-Heptose 1,7-bisphosphate + ADP (R09770, EC 2.7.1.168). Catalysed by D-glycero-alpha-D-manno-heptose-7-phosphate kinase: METEAL_02470.
- D-glycero-alpha-D-manno-Heptose 1,7-bisphosphate => D-glycero-alpha-D-manno-Heptose 1-phosphate. D-glycero-alpha-D-manno-Heptose 1,7-bisphosphate + H2O <=> D-glycero-alpha-D-manno-Heptose 1-phosphate + Orthophosphate (R09771, EC 3.1.3.83). Catalysed by D-glycero-D-manno-heptose 1,7-bisphosphate phosphatase: gmhB.
- Octadecanoyl-[acyl-carrier protein] + H. pylori KDO2-lipid IVA <=> Stearoyl-KDO2-lipid IVA + Acyl-carrier protein (R12193, EC 2.3.1.-). Catalysed by Kdo2-lipid IVA lauroyltransferase/acyltransferase: htrB.
- D-Arabinose 5-phosphate <=> D-Ribulose 5-phosphate (R01530, EC 5.3.1.13). Catalysed by arabinose-5-phosphate isomerase: METEAL_21970.
- 3-Deoxy-D-manno-octulosonyl-lipid IV(A) + CMP-3-deoxy-D-manno-octulosonate <=> Di[3-deoxy-D-manno-octulosonyl]-lipid IV(A) + CMP (R06285, EC 2.4.99.13). Catalysed by 3-deoxy-D-manno-octulosonic-acid transferase: METEAL_35950.
- D-glycero-alpha-D-manno-Heptose 1-phosphate + GTP <=> GDP-D-glycero-alpha-D-manno-heptose + Diphosphate (R09772, EC 2.7.7.71). Catalysed by D-glycero-alpha-D-manno-heptose 1-phosphate guanylyltransferase: hddC (METEAL_02450).

[Other genes on the map]
- waaF_1 (METEAL_13660): heptosyltransferase II [K02841; EC 2.4.99.23]
- waaF_2 (METEAL_41760): ADP-heptose--LPS heptosyltransferase II [K02843; EC 2.4.99.24]
- METEAL_15960: hypothetical protein [K02843; EC 2.4.99.24]
- METEAL_16940: hypothetical protein [K02843; EC 2.4.99.24]

[Compounds on the reference map, across all species]
UDP-N-acetyl-alpha-D-glucosamine; D-Ribulose 5-phosphate; Acyl-carrier protein; D-Arabinose 5-phosphate; 3-Deoxy-D-manno-octulosonate; Octadecanoyl-[acyl-carrier protein]; CMP-3-deoxy-D-manno-octulosonate; 3-Deoxy-D-manno-octulosonate 8-phosphate; UDP-2,3-bis(3-hydroxytetradecanoyl)glucosamine; UDP-3-O-(3-hydroxytetradecanoyl)-N-acetylglucosamine; Lipid X; 2,3,2'3'-Tetrakis(3-hydroxytetradecanoyl)-D-glucosaminyl-1,6-beta-D-glucosamine 1,4'-bisphosphate; Lipid A disaccharide; Dodecanoyl-[acyl-carrier protein]; Sedoheptulose 7-phosphate; Tetradecanoyl-[acp]; UDP-3-O-(3-hydroxytetradecanoyl)-D-glucosamine; 3-Deoxy-D-manno-octulosonyl-lipid IV(A); KDO2-lipid IVA; KDO2-lipid A; Lauroyl-KDO2-lipid IV(A); ADP-D-glycero-beta-D-manno-heptose; ADP-L-glycero-beta-D-manno-heptose; D-glycero-beta-D-manno-Heptose 7-phosphate; D-glycero-beta-D-manno-Heptose 1-phosphate; D-glycero-beta-D-manno-Heptose 1,7-bisphosphate; 4-O-Phospho-alpha-Kdo-(2->6)-lipid IVA; D-glycero-alpha-D-manno-Heptose 7-phosphate; D-glycero-alpha-D-manno-Heptose 1,7-bisphosphate; D-glycero-alpha-D-manno-Heptose 1-phosphate; GDP-D-glycero-alpha-D-manno-heptose; Lipid IIA; alpha-Kdo-(2->4)-alpha-Kdo-(2->6)-[4-P-L-Ara4N]-lipid A; (9Z)-Hexadec-9-enoyl-KDO2-lipid IV(A); KDO2-lipid A 1-diphosphate; PEtN-KDO2-lipid A; KDO2-lipid A 1-(2-aminoethyl diphosphate); KDO2-lipid A 1,4'-bis(2-aminoethyl diphosphate); Lipid IVB; Deacyl-lipid IVB; Deacyl-lipid IVA; H. pylori KDO2-lipid A; Palmitoleoyl-myristoyl-KDO2-lipid A; 3'-O-Deacylated KDO2-lipid A; C16-KDO2-lipid A; 1-Dephospho-KDO2-lipid A; 1-PEtN-KDO2-lipid A; 1-PEtN-KDO-lipid A; 4'-Dephosphorylated 1-PEtN-KDO-lipid A; H. pylori KDO-lipid A; Stearoyl-KDO2-lipid IVA; Lipid IIB; (S)-2-Hydroxymyristate-modified lipid A; H. pylori KDO2-lipid IVA

The pathway described above: Lipopolysaccharide biosynthesis - Mesoterricola silvestris
KEGG pathway msil00540
Class: Metabolism > Glycan biosynthesis and metabolism

Lipopolysaccharide (LPS) is the major component of the outer membrane of Gram-negative bacteria consisting of three domains: a hydrophobic anchor called lipid A, a non-repeating core oligosaccharide (OS) and a repetitive glycan polymer called O-antigen or O-polysaccharide (O-PS). The enzymes for the biosynthesis of lipid A are well conserved among Gram-negative bacterial species. The core OS connecting lipid A with O-antigen is divided into inner and outer parts. Five core types, K-12 and R1-R4, are identified in Escherichia coli, with the common inner part composed of Kdo (ketodeoxyoctulosonic acid) and Hep (heptose) residues and the outer part made of various sugar residues. O-antigen is the most variable part used for serotyping of pathogenic Escherichia coli, where about 170 types are known. All three domains are involved in toxicity, pathogenicity, antimicrobial resistance and other activities.

[Related pathways]
- Pentose phosphate pathway; Amino sugar and nucleotide sugar metabolism
